Glycine, serine and threonine metabolism in Naumovozyma castellii
Subsystem of ecModel_batch_curated (Yeast-Species-GEMs, ec_Naumovozyma_castellii_GEM), a genome-scale metabolic model of Naumovozyma castellii. It holds 85 reactions and 37 genes.

- 4-(phosphonooxy)-L-threonine + H2O => 4-hydroxy-L-threonine + phosphate in the cytoplasm. 4-hydroxy-L-threonine synthase (EC 4.2.3.1), encoded by NCAS0H02370 [G0VJ68_NAUCC] or NCAS0H02370 [G0VJ68_NAUCC].
- glyoxylate + L-alanine => L-glycine + pyruvate in the cytoplasm. alanine glyoxylate aminotransferase (EC 2.6.1.44), encoded by G0VD08_NAUCC.
- 5,10-methylenetetrahydrofolate + H2O + L-glycine => pmet_r_0502_REV in the cytoplasm. glycine hydroxymethyltransferase (reversible) (arm), encoded by G0VA89_NAUCC or G0VD09_NAUCC.
- 1.7581e-05 prot_G0VA89 + pmet_r_0502_REV => L-serine + THF in the cytoplasm. glycine hydroxymethyltransferase (reversible) (No1), encoded by G0VA89_NAUCC.
- L-serine => ammonium + pyruvate in the cytoplasm. L-serine deaminase (EC 4.3.1.17, 4.3.1.19), encoded by NCAS0A15330 [G0V9E0_NAUCC] or G0VAW9_NAUCC.
- L-serine + NADP(+) => H+ + L-alpha-formylglycine + NADPH in the cytoplasm. L-serine dehydrogenase (EC 1.1.1.381), encoded by G0VC79_NAUCC.
- L-homocysteine + L-serine + 1.292e-05 prot_G0VDJ0 => H2O + L-cystathionine in the cytoplasm. cystathionine beta-synthase (No1), encoded by G0VDJ0_NAUCC.
- H2O + L-cystathionine => 2-oxobutanoate + ammonium + L-cysteine in the cytoplasm. cystathionine g-lyase (EC 4.4.1.1), encoded by G0VGL5_NAUCC.
- L-cysteine + O-succinyl-L-homoserine => H+ + L-cystathionine + succinate in the cytoplasm. O-succinylhomoserine lyase (L-cysteine) (EC 4.4.1.1), encoded by G0V6U0_NAUCC or G0VGL5_NAUCC.
- H+ + L-cystathionine + succinate => L-cysteine + O-succinyl-L-homoserine in the cytoplasm. O-succinylhomoserine lyase (L-cysteine) (reversible) (EC 4.4.1.1), encoded by G0V6U0_NAUCC or G0VGL5_NAUCC.
- L-serine + THF => pmet_r_0502 in the cytoplasm. glycine hydroxymethyltransferase (arm), encoded by G0VA89_NAUCC or G0VD09_NAUCC.
- pmet_r_0502 + 1.8519e-05 prot_G0VA89 => 5,10-methylenetetrahydrofolate + H2O + L-glycine in the cytoplasm. glycine hydroxymethyltransferase (No1), encoded by G0VA89_NAUCC.
- pmet_r_0502 + 1.8519e-05 prot_G0VD09 => 5,10-methylenetetrahydrofolate + H2O + L-glycine in the cytoplasm. glycine hydroxymethyltransferase (No2), encoded by G0VD09_NAUCC.
- 1-C-(indol-3-yl)glycerol 3-phosphate + L-serine + 0.012456 prot_G0VDI0 => glyceraldehyde 3-phosphate + H2O + L-tryptophan in the cytoplasm. tryptophan synthase (indoleglycerol phosphate) (No1), encoded by G0VDI0_NAUCC.
- 1.7581e-05 prot_G0VD09 + pmet_r_0502_REV => L-serine + THF in the cytoplasm. glycine hydroxymethyltransferase (reversible) (No2), encoded by G0VD09_NAUCC.
- sedoheptulose 1,7-bisphosphate => phosphate + sedoheptulose 7-phosphate in the cytoplasm. sedoheptulose bisphosphatase (EC 3.1.3.37), encoded by G0VAE6_NAUCC.
- ATP + L-aspartate + 1.2237e-06 prot_G0VFW2 => 4-phospho-L-aspartate + ADP in the cytoplasm. aspartate kinase (No1), encoded by G0VFW2_NAUCC.
- 4-phospho-L-aspartate + H+ + NADPH => L-aspartate 4-semialdehyde + NADP(+) + phosphate in the cytoplasm. aspartate-semialdehyde dehydrogenase (EC 1.2.1.11), encoded by G0VBU8_NAUCC.
- H+ + L-aspartate 4-semialdehyde + NADH + 1.2302e-05 prot_G0V6U9 => L-homoserine + NAD in the cytoplasm. homoserine dehydrogenase (NADH) (No1), encoded by G0V6U9_NAUCC.
- ATP + L-homoserine => ADP + H+ + O-phospho-L-homoserine in the cytoplasm. homoserine kinase (EC 2.7.1.39), encoded by G0V6Y4_NAUCC.
- H2O + O-phospho-L-homoserine => L-threonine + phosphate in the cytoplasm. threonine synthase (EC 4.2.3.1), encoded by NCAS0H02370 [G0VJ68_NAUCC] or NCAS0H02370 [G0VJ68_NAUCC].
- L-threonine => 2-oxobutanoate + ammonium in the cytoplasm. L-threonine deaminase (EC 4.3.1.17, 4.3.1.19), encoded by NCAS0A15330 [G0V9E0_NAUCC] or G0VAW9_NAUCC.
- L-threonine => acetaldehyde + L-glycine in the cytoplasm. threonine aldolase (EC 4.1.2.48), encoded by G0V8R2_NAUCC.
- H+ + L-aspartate 4-semialdehyde + NADPH + 1.2302e-05 prot_G0V6U9 => L-homoserine + NADP(+) in the cytoplasm. homoserine dehydrogenase (NADP) (No1), encoded by G0V6U9_NAUCC.
- L-allothreonine + NADP(+) => H+ + L-2-amino-3-oxobutanoate + NADPH in the cytoplasm. L-allo-threonine dehydrogenase (EC 1.1.1.381), encoded by G0VC79_NAUCC.
- H+ + L-2-amino-3-oxobutanoate + NADPH => L-allothreonine + NADP(+) in the cytoplasm. L-allo-threonine dehydrogenase (reversible) (EC 1.1.1.381), encoded by G0VC79_NAUCC.
- L-allothreonine => acetaldehyde + L-glycine in the cytoplasm. L-allo-threonine aldolase (EC 4.1.2.48), encoded by G0V8R2_NAUCC.
- L-threonine [mitochondrion] + 9.6787e-07 prot_G0V931 [cytoplasm] => 2-oxobutanoate [mitochondrion] + ammonium [mitochondrion]. L-threonine deaminase (No1), encoded by G0V931_NAUCC.
- CoA [mitochondrion] + NAD [mitochondrion] + pyruvate [mitochondrion] + 3.9739e-06 prot_G0VKJ3 [cytoplasm] + 3.9739e-06 prot_G0V725 [cytoplasm] + 3.9739e-06 prot_G0V9G1 [cytoplasm] + 3.9739e-06 prot_G0VIE2 [cytoplasm] + 3.9739e-06 prot_G0VIX5 [cytoplasm] => acetyl-CoA [mitochondrion] + CO2 [mitochondrion] + NADH [mitochondrion]. pyruvate dehydrogenase (No1), encoded by G0VIX5_NAUCC and G0V9G1_NAUCC and NCAS0J00500 [G0VKJ3_NAUCC] and G0V725_NAUCC and G0VIE2_NAUCC.
- 5,10-methenyl-THF [mitochondrion] + H2O [mitochondrion] + 3.0899e-07 prot_G0V763 [cytoplasm] + 3.0899e-07 prot_G0V801 [cytoplasm] + 3.0899e-07 prot_G0VEH3 [cytoplasm] + 3.0899e-07 prot_G0VKJ3 [cytoplasm] => 5-formyltetrahydrofolic acid [mitochondrion] + H+ [mitochondrion]. tetrahydrofolate aminomethyltransferase (No1), encoded by G0V763_NAUCC and G0V801_NAUCC and NCAS0J00500 [G0VKJ3_NAUCC] and G0VEH3_NAUCC.
- CDP-diacylglycerol (1-16:0, 2-16:1) + L-serine => pmet_r_2446 in the endoplasmic reticulum membrane. PS synthase (1-16:0, 2-16:1), ER membrane (arm), encoded by NCAS0E00640 [G0VF69_NAUCC] or G0VH78_NAUCC.
- pmet_r_2446 [endoplasmic reticulum membrane] + 0.00017921 prot_G0VF69 [cytoplasm] => H+ [endoplasmic reticulum membrane] + CMP [endoplasmic reticulum membrane] + phosphatidyl-L-serine (1-16:0, 2-16:1) [endoplasmic reticulum membrane]. PS synthase (1-16:0, 2-16:1), ER membrane (No1), encoded by NCAS0E00640 [G0VF69_NAUCC].
- pmet_r_2446 [endoplasmic reticulum membrane] + 0.00017921 prot_G0VH78 [cytoplasm] => H+ [endoplasmic reticulum membrane] + CMP [endoplasmic reticulum membrane] + phosphatidyl-L-serine (1-16:0, 2-16:1) [endoplasmic reticulum membrane]. PS synthase (1-16:0, 2-16:1), ER membrane (No2), encoded by G0VH78_NAUCC.
- CDP-diacylglycerol (1-16:1, 2-16:1) + L-serine => pmet_r_2447 in the endoplasmic reticulum membrane. PS synthase (1-16:1, 2-16:1), ER membrane (arm), encoded by NCAS0E00640 [G0VF69_NAUCC] or G0VH78_NAUCC.
- 0.00017921 prot_G0VF69 [cytoplasm] + pmet_r_2447 [endoplasmic reticulum membrane] => H+ [endoplasmic reticulum membrane] + CMP [endoplasmic reticulum membrane] + phosphatidyl-L-serine (1-16:1, 2-16:1) [endoplasmic reticulum membrane]. PS synthase (1-16:1, 2-16:1), ER membrane (No1), encoded by NCAS0E00640 [G0VF69_NAUCC].
- 0.00017921 prot_G0VH78 [cytoplasm] + pmet_r_2447 [endoplasmic reticulum membrane] => H+ [endoplasmic reticulum membrane] + CMP [endoplasmic reticulum membrane] + phosphatidyl-L-serine (1-16:1, 2-16:1) [endoplasmic reticulum membrane]. PS synthase (1-16:1, 2-16:1), ER membrane (No2), encoded by G0VH78_NAUCC.
- CDP-diacylglycerol (1-18:0, 2-16:1) + L-serine => pmet_r_2448 in the endoplasmic reticulum membrane. PS synthase (1-18:0, 2-16:1), ER membrane (arm), encoded by NCAS0E00640 [G0VF69_NAUCC] or G0VH78_NAUCC.
- 0.00017921 prot_G0VF69 [cytoplasm] + pmet_r_2448 [endoplasmic reticulum membrane] => H+ [endoplasmic reticulum membrane] + CMP [endoplasmic reticulum membrane] + phosphatidyl-L-serine (1-18:0, 2-16:1) [endoplasmic reticulum membrane]. PS synthase (1-18:0, 2-16:1), ER membrane (No1), encoded by NCAS0E00640 [G0VF69_NAUCC].
- 0.00017921 prot_G0VH78 [cytoplasm] + pmet_r_2448 [endoplasmic reticulum membrane] => H+ [endoplasmic reticulum membrane] + CMP [endoplasmic reticulum membrane] + phosphatidyl-L-serine (1-18:0, 2-16:1) [endoplasmic reticulum membrane]. PS synthase (1-18:0, 2-16:1), ER membrane (No2), encoded by G0VH78_NAUCC.
- CDP-diacylglycerol (1-18:1, 2-16:1) + L-serine => pmet_r_2449 in the endoplasmic reticulum membrane. PS synthase (1-18:1, 2-16:1), ER membrane (arm), encoded by NCAS0E00640 [G0VF69_NAUCC] or G0VH78_NAUCC.
- 0.00017921 prot_G0VF69 [cytoplasm] + pmet_r_2449 [endoplasmic reticulum membrane] => H+ [endoplasmic reticulum membrane] + CMP [endoplasmic reticulum membrane] + phosphatidyl-L-serine (1-18:1, 2-16:1) [endoplasmic reticulum membrane]. PS synthase (1-18:1, 2-16:1), ER membrane (No1), encoded by NCAS0E00640 [G0VF69_NAUCC].
- 0.00017921 prot_G0VH78 [cytoplasm] + pmet_r_2449 [endoplasmic reticulum membrane] => H+ [endoplasmic reticulum membrane] + CMP [endoplasmic reticulum membrane] + phosphatidyl-L-serine (1-18:1, 2-16:1) [endoplasmic reticulum membrane]. PS synthase (1-18:1, 2-16:1), ER membrane (No2), encoded by G0VH78_NAUCC.
- CDP-diacylglycerol (1-16:0, 2-18:1) + L-serine => pmet_r_2450 in the endoplasmic reticulum membrane. PS synthase (1-16:0, 2-18:1), ER membrane (arm), encoded by NCAS0E00640 [G0VF69_NAUCC] or G0VH78_NAUCC.
- 0.00017921 prot_G0VF69 [cytoplasm] + pmet_r_2450 [endoplasmic reticulum membrane] => H+ [endoplasmic reticulum membrane] + CMP [endoplasmic reticulum membrane] + phosphatidyl-L-serine (1-16:0, 2-18:1) [endoplasmic reticulum membrane]. PS synthase (1-16:0, 2-18:1), ER membrane (No1), encoded by NCAS0E00640 [G0VF69_NAUCC].
- 0.00017921 prot_G0VH78 [cytoplasm] + pmet_r_2450 [endoplasmic reticulum membrane] => H+ [endoplasmic reticulum membrane] + CMP [endoplasmic reticulum membrane] + phosphatidyl-L-serine (1-16:0, 2-18:1) [endoplasmic reticulum membrane]. PS synthase (1-16:0, 2-18:1), ER membrane (No2), encoded by G0VH78_NAUCC.
- CDP-diacylglycerol (1-16:1, 2-18:1) + L-serine => pmet_r_2451 in the endoplasmic reticulum membrane. PS synthase (1-16:1, 2-18:1), ER membrane (arm), encoded by NCAS0E00640 [G0VF69_NAUCC] or G0VH78_NAUCC.
- 0.00017921 prot_G0VF69 [cytoplasm] + pmet_r_2451 [endoplasmic reticulum membrane] => H+ [endoplasmic reticulum membrane] + CMP [endoplasmic reticulum membrane] + phosphatidyl-L-serine (1-16:1, 2-18:1) [endoplasmic reticulum membrane]. PS synthase (1-16:1, 2-18:1), ER membrane (No1), encoded by NCAS0E00640 [G0VF69_NAUCC].
- 0.00017921 prot_G0VH78 [cytoplasm] + pmet_r_2451 [endoplasmic reticulum membrane] => H+ [endoplasmic reticulum membrane] + CMP [endoplasmic reticulum membrane] + phosphatidyl-L-serine (1-16:1, 2-18:1) [endoplasmic reticulum membrane]. PS synthase (1-16:1, 2-18:1), ER membrane (No2), encoded by G0VH78_NAUCC.
- CDP-diacylglycerol (1-18:0, 2-18:1) + L-serine => pmet_r_2452 in the endoplasmic reticulum membrane. PS synthase (1-18:0, 2-18:1), ER membrane (arm), encoded by NCAS0E00640 [G0VF69_NAUCC] or G0VH78_NAUCC.
- 0.00017921 prot_G0VF69 [cytoplasm] + pmet_r_2452 [endoplasmic reticulum membrane] => H+ [endoplasmic reticulum membrane] + CMP [endoplasmic reticulum membrane] + phosphatidyl-L-serine (1-18:0, 2-18:1) [endoplasmic reticulum membrane]. PS synthase (1-18:0, 2-18:1), ER membrane (No1), encoded by NCAS0E00640 [G0VF69_NAUCC].
- 0.00017921 prot_G0VH78 [cytoplasm] + pmet_r_2452 [endoplasmic reticulum membrane] => H+ [endoplasmic reticulum membrane] + CMP [endoplasmic reticulum membrane] + phosphatidyl-L-serine (1-18:0, 2-18:1) [endoplasmic reticulum membrane]. PS synthase (1-18:0, 2-18:1), ER membrane (No2), encoded by G0VH78_NAUCC.
- CDP-diacylglycerol (1-18:1, 2-18:1) + L-serine => pmet_r_2453 in the endoplasmic reticulum membrane. PS synthase (1-18:1, 2-18:1), ER membrane (arm), encoded by NCAS0E00640 [G0VF69_NAUCC] or G0VH78_NAUCC.
- 0.00017921 prot_G0VF69 [cytoplasm] + pmet_r_2453 [endoplasmic reticulum membrane] => H+ [endoplasmic reticulum membrane] + CMP [endoplasmic reticulum membrane] + phosphatidyl-L-serine (1-18:1, 2-18:1) [endoplasmic reticulum membrane]. PS synthase (1-18:1, 2-18:1), ER membrane (No1), encoded by NCAS0E00640 [G0VF69_NAUCC].
- 0.00017921 prot_G0VH78 [cytoplasm] + pmet_r_2453 [endoplasmic reticulum membrane] => H+ [endoplasmic reticulum membrane] + CMP [endoplasmic reticulum membrane] + phosphatidyl-L-serine (1-18:1, 2-18:1) [endoplasmic reticulum membrane]. PS synthase (1-18:1, 2-18:1), ER membrane (No2), encoded by G0VH78_NAUCC.
- 3-phospho-serine + H2O => L-serine + phosphate in the cytoplasm. phosphoserine phosphatase (L-serine) (EC 3.1.3.3), encoded by G0V744_NAUCC.
- H+ [mitochondrion] + L-glycine [mitochondrion] + succinyl-CoA [mitochondrion] + 0.00042215 prot_G0VBM6 [cytoplasm] => 5-aminolevulinate [mitochondrion] + CO2 [mitochondrion] + CoA [mitochondrion]. 5-aminolevulinate synthase (No1), encoded by G0VBM6_NAUCC.
- 1,3-bisphospho-D-glycerate + 5.2411e-07 prot_G0VGV0 => 2,3-bisphospho-D-glyceric acid + H+ in the cytoplasm. diphosphoglyceromutase (No1), encoded by G0VGV0_NAUCC.
- 2,3-bisphospho-D-glyceric acid + H+ + 5.2411e-07 prot_G0VGV0 => 1,3-bisphospho-D-glycerate in the cytoplasm. diphosphoglyceromutase (reversible) (No1), encoded by G0VGV0_NAUCC.
- L-glycine [mitochondrion] + NAD [mitochondrion] + THF [mitochondrion] + 3.0899e-07 prot_G0V763 [cytoplasm] + 3.0899e-07 prot_G0V801 [cytoplasm] + 3.0899e-07 prot_G0VEH3 [cytoplasm] + 3.0899e-07 prot_G0VKJ3 [cytoplasm] => 5,10-methylenetetrahydrofolate [mitochondrion] + ammonium [mitochondrion] + CO2 [mitochondrion] + NADH [mitochondrion]. glycine cleavage system (No1), encoded by G0V763_NAUCC and G0V801_NAUCC and NCAS0J00500 [G0VKJ3_NAUCC] and G0VEH3_NAUCC.
- 5,10-methylenetetrahydrofolate + H2O + L-glycine => pmet_r_0503_REV in the mitochondrion. glycine hydroxymethyltransferase (reversible) (arm), encoded by G0VA89_NAUCC or G0VD09_NAUCC.
- 1.7581e-05 prot_G0VA89 [cytoplasm] + pmet_r_0503_REV [mitochondrion] => L-serine [mitochondrion] + THF [mitochondrion]. glycine hydroxymethyltransferase (reversible) (No1), encoded by G0VA89_NAUCC.
- L-serine + THF => pmet_r_0503 in the mitochondrion. glycine hydroxymethyltransferase (arm), encoded by G0VA89_NAUCC or G0VD09_NAUCC.
- 1.8519e-05 prot_G0VA89 [cytoplasm] + pmet_r_0503 [mitochondrion] => 5,10-methylenetetrahydrofolate [mitochondrion] + H2O [mitochondrion] + L-glycine [mitochondrion]. glycine hydroxymethyltransferase (No1), encoded by G0VA89_NAUCC.
- H+ [mitochondrion] + L-glycine [mitochondrion] + lipoamide [mitochondrion] + 4.2801e-07 prot_G0V763 [cytoplasm] + 4.2801e-07 prot_G0V801 [cytoplasm] + 4.2801e-07 prot_G0VEH3 [cytoplasm] + 4.2801e-07 prot_G0VKJ3 [cytoplasm] => CO2 [mitochondrion] + S(8)-aminomethyldihydrolipoamide [mitochondrion]. glycine-cleavage complex (lipoamide) (No1), encoded by G0V763_NAUCC and G0V801_NAUCC and NCAS0J00500 [G0VKJ3_NAUCC] and G0VEH3_NAUCC.
- S(8)-aminomethyldihydrolipoamide [mitochondrion] + THF [mitochondrion] + 3.0899e-07 prot_G0V763 [cytoplasm] + 3.0899e-07 prot_G0V801 [cytoplasm] + 3.0899e-07 prot_G0VEH3 [cytoplasm] + 3.0899e-07 prot_G0VKJ3 [cytoplasm] => 5,10-methylenetetrahydrofolate [mitochondrion] + ammonium [mitochondrion] + dihydrolipoamide [mitochondrion]. glycine-cleavage system (lipoamide) (No1), encoded by G0V763_NAUCC and G0V801_NAUCC and NCAS0J00500 [G0VKJ3_NAUCC] and G0VEH3_NAUCC.
- dihydrolipoamide + NAD => pmet_r_0505 in the mitochondrion. glycine-cleavage complex (lipoamide) (arm), encoded by (G0V763_NAUCC and G0V801_NAUCC and NCAS0J00500 [G0VKJ3_NAUCC] and G0VEH3_NAUCC) or (G0VBW9_NAUCC and NCAS0J00500 [G0VKJ3_NAUCC] and G0V9W9_NAUCC).
- 3.0899e-07 prot_G0V763 [cytoplasm] + 3.0899e-07 prot_G0V801 [cytoplasm] + 3.0899e-07 prot_G0VEH3 [cytoplasm] + 3.0899e-07 prot_G0VKJ3 [cytoplasm] + pmet_r_0505 [mitochondrion] => H+ [mitochondrion] + lipoamide [mitochondrion] + NADH [mitochondrion]. glycine-cleavage complex (lipoamide) (No1), encoded by G0V763_NAUCC and G0V801_NAUCC and NCAS0J00500 [G0VKJ3_NAUCC] and G0VEH3_NAUCC.
- 2-oxoglutarate [mitochondrion] + H+ [mitochondrion] + lipoamide [mitochondrion] + 4.2801e-07 prot_G0VKJ3 [cytoplasm] + 4.2801e-07 prot_G0V9W9 [cytoplasm] + 4.2801e-07 prot_G0VBW9 [cytoplasm] => CO2 [mitochondrion] + S(8)-succinyldihydrolipoamide [mitochondrion]. oxoglutarate dehydrogenase (lipoamide) (No1), encoded by G0VBW9_NAUCC and NCAS0J00500 [G0VKJ3_NAUCC] and G0V9W9_NAUCC.
- CoA [mitochondrion] + S(8)-succinyldihydrolipoamide [mitochondrion] + 3.0899e-07 prot_G0VKJ3 [cytoplasm] + 3.0899e-07 prot_G0V9W9 [cytoplasm] + 3.0899e-07 prot_G0VBW9 [cytoplasm] => dihydrolipoamide [mitochondrion] + succinyl-CoA [mitochondrion]. oxoglutarate dehydrogenase (dihydrolipoamide S-succinyltransferase) (No1), encoded by G0VBW9_NAUCC and NCAS0J00500 [G0VKJ3_NAUCC] and G0V9W9_NAUCC.
- 3.0899e-07 prot_G0VKJ3 [cytoplasm] + pmet_r_0505 [mitochondrion] + 3.0899e-07 prot_G0V9W9 [cytoplasm] + 3.0899e-07 prot_G0VBW9 [cytoplasm] => H+ [mitochondrion] + lipoamide [mitochondrion] + NADH [mitochondrion]. glycine-cleavage complex (lipoamide) (No2), encoded by G0VBW9_NAUCC and NCAS0J00500 [G0VKJ3_NAUCC] and G0V9W9_NAUCC.
- H+ [mitochondrion] + L-glycine [mitochondrion] + lipoylprotein [mitochondrion] + 3.0899e-07 prot_G0V763 [cytoplasm] + 3.0899e-07 prot_G0V801 [cytoplasm] + 3.0899e-07 prot_G0VEH3 [cytoplasm] + 3.0899e-07 prot_G0VKJ3 [cytoplasm] => CO2 [mitochondrion] + S(8)-aminomethyldihydrolipoylprotein [mitochondrion]. glycine-cleavage complex (lipoylprotein) (No1), encoded by G0V763_NAUCC and G0V801_NAUCC and NCAS0J00500 [G0VKJ3_NAUCC] and G0VEH3_NAUCC.
- S(8)-aminomethyldihydrolipoylprotein [mitochondrion] + THF [mitochondrion] + 3.0899e-07 prot_G0V763 [cytoplasm] + 3.0899e-07 prot_G0V801 [cytoplasm] + 3.0899e-07 prot_G0VEH3 [cytoplasm] + 3.0899e-07 prot_G0VKJ3 [cytoplasm] => 5,10-methylenetetrahydrofolate [mitochondrion] + ammonium [mitochondrion] + dihydrolipoylprotein [mitochondrion]. glycine-cleavage complex (lipoylprotein) (No1), encoded by G0V763_NAUCC and G0V801_NAUCC and NCAS0J00500 [G0VKJ3_NAUCC] and G0VEH3_NAUCC.
- dihydrolipoylprotein [mitochondrion] + NAD [mitochondrion] + 3.0899e-07 prot_G0V763 [cytoplasm] + 3.0899e-07 prot_G0V801 [cytoplasm] + 3.0899e-07 prot_G0VEH3 [cytoplasm] + 3.0899e-07 prot_G0VKJ3 [cytoplasm] => H+ [mitochondrion] + lipoylprotein [mitochondrion] + NADH [mitochondrion]. glycine-cleavage complex (lipoylprotein) (No1), encoded by G0V763_NAUCC and G0V801_NAUCC and NCAS0J00500 [G0VKJ3_NAUCC] and G0VEH3_NAUCC.
- 1.8519e-05 prot_G0VD09 [cytoplasm] + pmet_r_0503 [mitochondrion] => 5,10-methylenetetrahydrofolate [mitochondrion] + H2O [mitochondrion] + L-glycine [mitochondrion]. glycine hydroxymethyltransferase (No2), encoded by G0VD09_NAUCC.
- 1.7581e-05 prot_G0VD09 [cytoplasm] + pmet_r_0503_REV [mitochondrion] => L-serine [mitochondrion] + THF [mitochondrion]. glycine hydroxymethyltransferase (reversible) (No2), encoded by G0VD09_NAUCC.
- 3-phosphonato-D-glycerate(3-) + NAD => pmet_r_0891 in the cytoplasm. phosphoglycerate dehydrogenase (arm), encoded by G0VFZ9_NAUCC or G0V8X7_NAUCC.
- pmet_r_0891 + 2.3304e-08 prot_G0VFZ9 => 3-phospho-hydroxypyruvate + H+ + NADH in the cytoplasm. phosphoglycerate dehydrogenase (No1), encoded by G0VFZ9_NAUCC.
- 3-phospho-hydroxypyruvate + L-glutamate + 1.225e-05 prot_G0VGA6 => 2-oxoglutarate + 3-phospho-serine in the cytoplasm. phosphoserine transaminase (No1), encoded by G0VGA6_NAUCC.
- pmet_r_0891 + 2.3304e-08 prot_G0V8X7 => 3-phospho-hydroxypyruvate + H+ + NADH in the cytoplasm. phosphoglycerate dehydrogenase (No2), encoded by G0V8X7_NAUCC.
- 3-phosphonato-D-glycerate(3-) => pmet_r_0893 in the cytoplasm. phosphoglycerate mutase (arm), encoded by G0VB23_NAUCC or G0VGV0_NAUCC.
- pmet_r_0893 + 5.2411e-07 prot_G0VB23 => 2-phospho-D-glyceric acid in the cytoplasm. phosphoglycerate mutase (No1), encoded by G0VB23_NAUCC.
- 2-phospho-D-glyceric acid => pmet_r_0893_REV in the cytoplasm. phosphoglycerate mutase (reversible) (arm), encoded by G0VB23_NAUCC or G0VGV0_NAUCC.
- 5.2411e-07 prot_G0VB23 + pmet_r_0893_REV => 3-phosphonato-D-glycerate(3-) in the cytoplasm. phosphoglycerate mutase (reversible) (No1), encoded by G0VB23_NAUCC.
- 5.2411e-07 prot_G0VGV0 + pmet_r_0893_REV => 3-phosphonato-D-glycerate(3-) in the cytoplasm. phosphoglycerate mutase (reversible) (No2), encoded by G0VGV0_NAUCC.
- 5.2411e-07 prot_G0VGV0 + pmet_r_0893 => 2-phospho-D-glyceric acid in the cytoplasm. phosphoglycerate mutase (No2), encoded by G0VGV0_NAUCC.

Genes: NCAS0H02370, G0VD08_NAUCC, G0VBU8_NAUCC, G0VGL5_NAUCC, G0V6Y4_NAUCC, G0V8R2_NAUCC, G0VC79_NAUCC, NCAS0A15330, G0VAW9_NAUCC, G0V6U0_NAUCC, G0V744_NAUCC, G0VAE6_NAUCC, G0VBM6_NAUCC, G0VFW2_NAUCC, G0VDJ0_NAUCC, G0VGV0_NAUCC, G0V763_NAUCC, G0V801_NAUCC, NCAS0J00500, G0VEH3_NAUCC, G0VA89_NAUCC, G0VD09_NAUCC, G0VBW9_NAUCC, G0V9W9_NAUCC, G0V6U9_NAUCC, G0V931_NAUCC, G0VFZ9_NAUCC, G0V8X7_NAUCC, G0VB23_NAUCC, G0VGA6_NAUCC, G0VIX5_NAUCC, G0V9G1_NAUCC, G0V725_NAUCC, G0VIE2_NAUCC, G0VDI0_NAUCC, NCAS0E00640, G0VH78_NAUCC